Clusters of the STRING functional association network
Organism: Blastomyces parvus

Seh1-associated complex, and Domain found in Dishevelled, Egl-10, and Pleckstrin: GX51_08205 (Uncharacterized protein); GX51_02903 (DEP domain-containing protein); GX51_04292 (Uncharacterized protein); GX51_01212 (Zinc_ribbon_16 domain-containing protein); GX51_01161 (Uncharacterized protein); GX51_00698 (WD_REPEATS_REGION domain-containing protein)
EMC complex: GX51_05327 (TPR_REGION domain-containing protein); GX51_04306 (ER membrane protein complex subunit 3); GX51_03222 (EMC1_C domain-containing protein); GX51_02817 (ER membrane protein complex subunit 4); GX51_02152 (Uncharacterized protein)
Ion transport by P-type ATPases, and Cation:cation antiporter activity: GX51_07692 (Calcium/proton exchanger); GX51_07863 (F-box domain-containing protein); GX51_07632 (Uncharacterized protein); GX51_07068 (Na_H_Exchanger domain-containing protein); GX51_05650 (Phospholipid-transporting ATPase); GX51_06966 (Na_H_Exchanger domain-containing protein); GX51_06726 (Uncharacterized protein); GX51_06725 (SWIRM domain-containing protein); GX51_06676 (DEAD/DEAH box helicase domain-containing protein); GX51_06426 (Solute carrier family 24 (Sodium/potassium/calcium exchanger), member ); GX51_06277 (Vacuolar calcium ion transporter); GX51_06086 (Cation-transporting ATPase); GX51_06130 (Calcium-transporting ATPase); GX51_06070 (Calcium/proton exchanger); GX51_05679 (RF_PROK_I domain-containing protein); GX51_05596 (Ammonium transporter); GX51_05597 (Ca2+-transporting ATPase); GX51_05393 (Vacuolar calcium ion transporter); GX51_05292 (Calcium-transporting ATPase); GX51_05257 (Uncharacterized protein); GX51_05096 (Uncharacterized protein); GX51_05015 (Potassium/sodium efflux P-type ATPase, fungal-type); GX51_04959 (Uncharacterized protein); GX51_03300 (Potassium/sodium efflux P-type ATPase, fungal-type); GX51_04471 (Phospholipid-transporting ATPase); GX51_04371 (Uncharacterized protein); GX51_04429 (Potassium/sodium efflux P-type ATPase, fungal-type); GX51_04313 (Na_H_Exchanger domain-containing protein); GX51_04317 (Uncharacterized protein); GX51_04015 (Sodium/hydrogen antiporter); GX51_03026 (Uncharacterized protein); GX51_02924 (Solute carrier family 12 (Potassium/chloride transporters), member 9); GX51_02904 (Calcium/proton exchanger); GX51_02596 (Uncharacterized protein); GX51_02632 (Uncharacterized protein); GX51_02633 (Uncharacterized protein); GX51_02536 (Solute carrier family 45, member 1/2/4); GX51_02546 (Sodium/hydrogen exchanger); GX51_02217 (Phospholipid-transporting ATPase); GX51_02409 (Uncharacterized protein); GX51_01871 (Cation_ATPase_N domain-containing protein); GX51_01679 (Calcium-transporting ATPase); GX51_01421 (Uncharacterized protein); GX51_01098 (Peroxin-3); GX51_01030 (Phospholipid-transporting ATPase); GX51_00915 (Uncharacterized protein); GX51_00558 (Cation-transporting ATPase); GX51_00563 (PKD_channel domain-containing protein); GX51_00379 (AGC/RSK/RSK-UNCLASSIFIED protein kinase); GX51_00088 (Uncharacterized protein)
Ion transport by P-type ATPases, and Cation:cation antiporter activity: GX51_07692 (Calcium/proton exchanger); GX51_07863 (F-box domain-containing protein); GX51_07632 (Uncharacterized protein); GX51_07068 (Na_H_Exchanger domain-containing protein); GX51_05650 (Phospholipid-transporting ATPase); GX51_06966 (Na_H_Exchanger domain-containing protein); GX51_06726 (Uncharacterized protein); GX51_06725 (SWIRM domain-containing protein); GX51_06676 (DEAD/DEAH box helicase domain-containing protein); GX51_06426 (Solute carrier family 24 (Sodium/potassium/calcium exchanger), member ); GX51_06277 (Vacuolar calcium ion transporter); GX51_06086 (Cation-transporting ATPase); GX51_06130 (Calcium-transporting ATPase); GX51_06070 (Calcium/proton exchanger); GX51_05596 (Ammonium transporter); GX51_05597 (Ca2+-transporting ATPase); GX51_05393 (Vacuolar calcium ion transporter); GX51_05292 (Calcium-transporting ATPase); GX51_05257 (Uncharacterized protein); GX51_05015 (Potassium/sodium efflux P-type ATPase, fungal-type); GX51_04959 (Uncharacterized protein); GX51_03300 (Potassium/sodium efflux P-type ATPase, fungal-type); GX51_04471 (Phospholipid-transporting ATPase); GX51_04371 (Uncharacterized protein); GX51_04429 (Potassium/sodium efflux P-type ATPase, fungal-type); GX51_04313 (Na_H_Exchanger domain-containing protein); GX51_04317 (Uncharacterized protein); GX51_04015 (Sodium/hydrogen antiporter); GX51_03026 (Uncharacterized protein); GX51_02904 (Calcium/proton exchanger); GX51_02596 (Uncharacterized protein); GX51_02632 (Uncharacterized protein); GX51_02633 (Uncharacterized protein); GX51_02536 (Solute carrier family 45, member 1/2/4); GX51_02546 (Sodium/hydrogen exchanger); GX51_02217 (Phospholipid-transporting ATPase); GX51_02409 (Uncharacterized protein); GX51_01871 (Cation_ATPase_N domain-containing protein); GX51_01679 (Calcium-transporting ATPase); GX51_01098 (Peroxin-3); GX51_01030 (Phospholipid-transporting ATPase); GX51_00915 (Uncharacterized protein); GX51_00558 (Cation-transporting ATPase); GX51_00563 (PKD_channel domain-containing protein); GX51_00088 (Uncharacterized protein)
Ion transport by P-type ATPases, and Metal ion:proton antiporter activity: GX51_07692 (Calcium/proton exchanger); GX51_07863 (F-box domain-containing protein); GX51_07632 (Uncharacterized protein); GX51_07068 (Na_H_Exchanger domain-containing protein); GX51_05650 (Phospholipid-transporting ATPase); GX51_06966 (Na_H_Exchanger domain-containing protein); GX51_06726 (Uncharacterized protein); GX51_06725 (SWIRM domain-containing protein); GX51_06676 (DEAD/DEAH box helicase domain-containing protein); GX51_06426 (Solute carrier family 24 (Sodium/potassium/calcium exchanger), member ); GX51_06277 (Vacuolar calcium ion transporter); GX51_06086 (Cation-transporting ATPase); GX51_06130 (Calcium-transporting ATPase); GX51_06070 (Calcium/proton exchanger); GX51_05596 (Ammonium transporter); GX51_05597 (Ca2+-transporting ATPase); GX51_05393 (Vacuolar calcium ion transporter); GX51_05292 (Calcium-transporting ATPase); GX51_05257 (Uncharacterized protein); GX51_05015 (Potassium/sodium efflux P-type ATPase, fungal-type); GX51_03300 (Potassium/sodium efflux P-type ATPase, fungal-type); GX51_04471 (Phospholipid-transporting ATPase); GX51_04429 (Potassium/sodium efflux P-type ATPase, fungal-type); GX51_04313 (Na_H_Exchanger domain-containing protein); GX51_04317 (Uncharacterized protein); GX51_04015 (Sodium/hydrogen antiporter); GX51_03026 (Uncharacterized protein); GX51_02904 (Calcium/proton exchanger); GX51_02596 (Uncharacterized protein); GX51_02536 (Solute carrier family 45, member 1/2/4); GX51_02546 (Sodium/hydrogen exchanger); GX51_02217 (Phospholipid-transporting ATPase); GX51_02409 (Uncharacterized protein); GX51_01871 (Cation_ATPase_N domain-containing protein); GX51_01679 (Calcium-transporting ATPase); GX51_01098 (Peroxin-3); GX51_01030 (Phospholipid-transporting ATPase); GX51_00558 (Cation-transporting ATPase); GX51_00563 (PKD_channel domain-containing protein)
Ion transport by P-type ATPases, and Metal ion:proton antiporter activity: GX51_07692 (Calcium/proton exchanger); GX51_07863 (F-box domain-containing protein); GX51_07632 (Uncharacterized protein); GX51_07068 (Na_H_Exchanger domain-containing protein); GX51_05650 (Phospholipid-transporting ATPase); GX51_06966 (Na_H_Exchanger domain-containing protein); GX51_06726 (Uncharacterized protein); GX51_06725 (SWIRM domain-containing protein); GX51_06676 (DEAD/DEAH box helicase domain-containing protein); GX51_06277 (Vacuolar calcium ion transporter); GX51_06086 (Cation-transporting ATPase); GX51_06130 (Calcium-transporting ATPase); GX51_06070 (Calcium/proton exchanger); GX51_05597 (Ca2+-transporting ATPase); GX51_05393 (Vacuolar calcium ion transporter); GX51_05292 (Calcium-transporting ATPase); GX51_05257 (Uncharacterized protein); GX51_05015 (Potassium/sodium efflux P-type ATPase, fungal-type); GX51_03300 (Potassium/sodium efflux P-type ATPase, fungal-type); GX51_04471 (Phospholipid-transporting ATPase); GX51_04429 (Potassium/sodium efflux P-type ATPase, fungal-type); GX51_04313 (Na_H_Exchanger domain-containing protein); GX51_04317 (Uncharacterized protein); GX51_04015 (Sodium/hydrogen antiporter); GX51_03026 (Uncharacterized protein); GX51_02904 (Calcium/proton exchanger); GX51_02596 (Uncharacterized protein); GX51_02217 (Phospholipid-transporting ATPase); GX51_01871 (Cation_ATPase_N domain-containing protein); GX51_01679 (Calcium-transporting ATPase); GX51_01098 (Peroxin-3); GX51_01030 (Phospholipid-transporting ATPase); GX51_00558 (Cation-transporting ATPase); GX51_00563 (PKD_channel domain-containing protein)
Cation transport ATPase (P-type), and Metal ion:proton antiporter activity: GX51_07692 (Calcium/proton exchanger); GX51_07632 (Uncharacterized protein); GX51_07068 (Na_H_Exchanger domain-containing protein); GX51_05650 (Phospholipid-transporting ATPase); GX51_06966 (Na_H_Exchanger domain-containing protein); GX51_06726 (Uncharacterized protein); GX51_06725 (SWIRM domain-containing protein); GX51_06277 (Vacuolar calcium ion transporter); GX51_06086 (Cation-transporting ATPase); GX51_06130 (Calcium-transporting ATPase); GX51_06070 (Calcium/proton exchanger); GX51_05597 (Ca2+-transporting ATPase); GX51_05393 (Vacuolar calcium ion transporter); GX51_05292 (Calcium-transporting ATPase); GX51_05015 (Potassium/sodium efflux P-type ATPase, fungal-type); GX51_03300 (Potassium/sodium efflux P-type ATPase, fungal-type); GX51_04471 (Phospholipid-transporting ATPase); GX51_04429 (Potassium/sodium efflux P-type ATPase, fungal-type); GX51_04313 (Na_H_Exchanger domain-containing protein); GX51_04317 (Uncharacterized protein); GX51_04015 (Sodium/hydrogen antiporter); GX51_02904 (Calcium/proton exchanger); GX51_02596 (Uncharacterized protein); GX51_02217 (Phospholipid-transporting ATPase); GX51_01871 (Cation_ATPase_N domain-containing protein); GX51_01679 (Calcium-transporting ATPase); GX51_01098 (Peroxin-3); GX51_01030 (Phospholipid-transporting ATPase)
Metal ion:proton antiporter activity, and Cation transporting ATPase, C-terminus: GX51_07692 (Calcium/proton exchanger); GX51_07632 (Uncharacterized protein); GX51_07068 (Na_H_Exchanger domain-containing protein); GX51_06966 (Na_H_Exchanger domain-containing protein); GX51_06277 (Vacuolar calcium ion transporter); GX51_06130 (Calcium-transporting ATPase); GX51_06070 (Calcium/proton exchanger); GX51_05597 (Ca2+-transporting ATPase); GX51_05393 (Vacuolar calcium ion transporter); GX51_05292 (Calcium-transporting ATPase); GX51_05015 (Potassium/sodium efflux P-type ATPase, fungal-type); GX51_03300 (Potassium/sodium efflux P-type ATPase, fungal-type); GX51_04429 (Potassium/sodium efflux P-type ATPase, fungal-type); GX51_04313 (Na_H_Exchanger domain-containing protein); GX51_04015 (Sodium/hydrogen antiporter); GX51_02904 (Calcium/proton exchanger); GX51_01679 (Calcium-transporting ATPase); GX51_01098 (Peroxin-3)
Calcium transport, and Manganese ion transport: GX51_07632 (Uncharacterized protein); GX51_06966 (Na_H_Exchanger domain-containing protein); GX51_06277 (Vacuolar calcium ion transporter); GX51_06130 (Calcium-transporting ATPase); GX51_06070 (Calcium/proton exchanger); GX51_05597 (Ca2+-transporting ATPase); GX51_05393 (Vacuolar calcium ion transporter); GX51_05292 (Calcium-transporting ATPase); GX51_05015 (Potassium/sodium efflux P-type ATPase, fungal-type); GX51_02904 (Calcium/proton exchanger); GX51_01679 (Calcium-transporting ATPase)
Cation transporting ATPase, C-terminus, and Golgi calcium ion transport: GX51_07632 (Uncharacterized protein); GX51_06130 (Calcium-transporting ATPase); GX51_05597 (Ca2+-transporting ATPase); GX51_05292 (Calcium-transporting ATPase); GX51_02904 (Calcium/proton exchanger); GX51_01679 (Calcium-transporting ATPase)
P-type ATPase, C-terminal, and Regulation of histone acetylation: GX51_05650 (Phospholipid-transporting ATPase); GX51_06726 (Uncharacterized protein); GX51_06725 (SWIRM domain-containing protein); GX51_04471 (Phospholipid-transporting ATPase); GX51_02217 (Phospholipid-transporting ATPase); GX51_01030 (Phospholipid-transporting ATPase)
Mixed, incl. Acetate transport, and Sucrose transport: GX51_06426 (Solute carrier family 24 (Sodium/potassium/calcium exchanger), member ); GX51_05596 (Ammonium transporter); GX51_02536 (Solute carrier family 45, member 1/2/4); GX51_02546 (Sodium/hydrogen exchanger); GX51_02409 (Uncharacterized protein)
Calcium:sodium antiporter activity, and P-type calcium transporter activity: GX51_04959 (Uncharacterized protein); GX51_04371 (Uncharacterized protein); GX51_02632 (Uncharacterized protein); GX51_02633 (Uncharacterized protein); GX51_00915 (Uncharacterized protein); GX51_00088 (Uncharacterized protein)
Mixed, incl. trans-Golgi network membrane, and Inositol phosphoceramide synthase complex: GX51_08043 (Uncharacterized protein); GX51_07189 (acidPPc domain-containing protein); GX51_05671 (Uncharacterized protein); GX51_05054 (Uncharacterized protein); GX51_02635 (Uncharacterized protein); GX51_03575 (Alpha 1,3-glucosidase); GX51_03577 (Alpha 1,3-glucosidase); GX51_03069 (Dopey_N domain-containing protein); GX51_02636 (Uncharacterized protein); GX51_02069 (Uncharacterized protein); GX51_01843 (Uncharacterized protein); GX51_01229 (Uncharacterized protein)
Mixed, incl. Inositol phosphoceramide synthase complex, and PQ-loop repeat: GX51_08043 (Uncharacterized protein); GX51_07189 (acidPPc domain-containing protein); GX51_03575 (Alpha 1,3-glucosidase); GX51_03577 (Alpha 1,3-glucosidase); GX51_02069 (Uncharacterized protein); GX51_01843 (Uncharacterized protein); GX51_01229 (Uncharacterized protein)
trans-Golgi network membrane, and Positive regulation of sporulation: GX51_05671 (Uncharacterized protein); GX51_05054 (Uncharacterized protein); GX51_02635 (Uncharacterized protein); GX51_03069 (Dopey_N domain-containing protein); GX51_02636 (Uncharacterized protein)
Various types of N-glycan biosynthesis, and Pyruvate transport: GX51_08049 (Mannan polymerase complexes MNN9 subunit); GX51_08108 (Uncharacterized protein); GX51_07468 (Solute carrier family 25 (Mitochondrial carnitine/acylcarnitine transp); GX51_06703 (Mannan polymerase II complex MNN11 subunit); GX51_05050 (Uncharacterized protein); GX51_05963 (Uncharacterized protein); GX51_04818 (Uncharacterized protein); GX51_04029 (Uncharacterized protein); GX51_03638 (Alpha 1,2-mannosyltransferase); GX51_03439 (DUF1308 domain-containing protein); GX51_03504 (Uncharacterized protein); GX51_03309 (Solute carrier family 25 (Mitochondrial carnitine/acylcarnitine transp); GX51_02922 (Mitochondrial pyruvate carrier); GX51_02694 (Mannan polymerase II complex MNN10 subunit); GX51_02483 (Alpha 1,2-mannosyltransferase); GX51_02193 (YCII domain-containing protein); GX51_02027 (Mannan polymerase II complex ANP1 subunit); GX51_01740 (Mitochondrial pyruvate carrier); GX51_01468 (Mitochondrial ornithine carrier protein); GX51_00815 (Uncharacterized protein)
Various types of N-glycan biosynthesis: GX51_08049 (Mannan polymerase complexes MNN9 subunit); GX51_08108 (Uncharacterized protein); GX51_07468 (Solute carrier family 25 (Mitochondrial carnitine/acylcarnitine transp); GX51_06703 (Mannan polymerase II complex MNN11 subunit); GX51_05050 (Uncharacterized protein); GX51_04818 (Uncharacterized protein); GX51_04029 (Uncharacterized protein); GX51_03638 (Alpha 1,2-mannosyltransferase); GX51_03504 (Uncharacterized protein); GX51_02694 (Mannan polymerase II complex MNN10 subunit); GX51_02483 (Alpha 1,2-mannosyltransferase); GX51_02193 (YCII domain-containing protein); GX51_02027 (Mannan polymerase II complex ANP1 subunit); GX51_01468 (Mitochondrial ornithine carrier protein)
Anp1, and Glycosyltransferase 34: GX51_08049 (Mannan polymerase complexes MNN9 subunit); GX51_06703 (Mannan polymerase II complex MNN11 subunit); GX51_03504 (Uncharacterized protein); GX51_02694 (Mannan polymerase II complex MNN10 subunit); GX51_02027 (Mannan polymerase II complex ANP1 subunit)
L-ornithine transmembrane transporter activity, and YCII-related: GX51_07468 (Solute carrier family 25 (Mitochondrial carnitine/acylcarnitine transp); GX51_04818 (Uncharacterized protein); GX51_04029 (Uncharacterized protein); GX51_02193 (YCII domain-containing protein); GX51_01468 (Mitochondrial ornithine carrier protein)
Mixed, incl. Transition metal ion transport, and Copper ion binding: GX51_08019 (HMA domain-containing protein); GX51_07983 (FAD-binding FR-type domain-containing protein); GX51_07752 (Copper-fist domain-containing protein); GX51_07447 (NADPH oxidase); GX51_07381 (FAD-binding FR-type domain-containing protein); GX51_07296 (Zn(2)-C6 fungal-type domain-containing protein); GX51_05832 (HEME_HALOPEROXIDASE domain-containing protein); GX51_07239 (Uncharacterized protein); GX51_07198 (CDF family cation efflux system protein); GX51_07034 (ZT_dimer domain-containing protein); GX51_06949 (Uncharacterized protein); GX51_06672 (Uncharacterized protein); GX51_06543 (FAD-binding FR-type domain-containing protein); GX51_06509 (Cu2+-exporting ATPase); GX51_06438 (Uncharacterized protein); GX51_06304 (ZT_dimer domain-containing protein); GX51_06301 (Zn(2)-C6 fungal-type domain-containing protein); GX51_06202 (Solute carrier family 39 (Zinc transporter), member 9); GX51_05982 (Uncharacterized protein); GX51_06008 (Uncharacterized protein); GX51_04390 (Uncharacterized protein); GX51_05989 (Uncharacterized protein); GX51_05889 (N-acetyltransferase domain-containing protein); GX51_05926 (Uncharacterized protein); GX51_05544 (Uncharacterized protein); GX51_03958 (Uncharacterized protein); GX51_05334 (Uncharacterized protein); GX51_04996 (Cu2+-exporting ATPase); GX51_05245 (C3H1-type domain-containing protein); GX51_05136 (Uncharacterized protein); GX51_04633 (L-type lectin-like domain-containing protein); GX51_04459 (FAD-binding FR-type domain-containing protein); GX51_04076 (Uncharacterized protein); GX51_03917 (Uncharacterized protein); GX51_03839 (Copper chaperone); GX51_02175 (Uncharacterized protein); GX51_03835 (RNA polymerase I-specific transcription initiation factor RRN6); GX51_03524 (Solute carrier family 25 (Mitochondrial carnitine/acylcarnitine transp); GX51_03281 (Uncharacterized protein); GX51_03367 (NADPH oxidase); GX51_01713 (Uncharacterized protein); GX51_02959 (Solute carrier family 31 (Copper transporter), member 1); GX51_02943 (DUF202 domain-containing protein); GX51_02944 (Solute carrier family 30 (Zinc transporter), member 1); GX51_02804 (FAD-binding PCMH-type domain-containing protein); GX51_02776 (Uncharacterized protein); GX51_01782 (Ferric-chelate reductase); GX51_01784 (Uncharacterized protein); GX51_01783 (Uncharacterized protein); GX51_01610 (Zn(2)-C6 fungal-type domain-containing protein); GX51_01187 (Ferric oxidoreductase domain-containing protein); GX51_01016 (Uncharacterized protein); GX51_00955 (Flotillin); GX51_00784 (Myb-like domain-containing protein); GX51_00795 (Uncharacterized protein); GX51_00389 (Solute carrier family 31 (Copper transporter), member 1); GX51_00161 (TPR_REGION domain-containing protein)
Mixed, incl. Transition metal ion transport, and Multicopper oxidase: GX51_08019 (HMA domain-containing protein); GX51_07752 (Copper-fist domain-containing protein); GX51_07296 (Zn(2)-C6 fungal-type domain-containing protein); GX51_07198 (CDF family cation efflux system protein); GX51_07034 (ZT_dimer domain-containing protein); GX51_06949 (Uncharacterized protein); GX51_06509 (Cu2+-exporting ATPase); GX51_06438 (Uncharacterized protein); GX51_06304 (ZT_dimer domain-containing protein); GX51_06301 (Zn(2)-C6 fungal-type domain-containing protein); GX51_06202 (Solute carrier family 39 (Zinc transporter), member 9); GX51_05982 (Uncharacterized protein); GX51_04390 (Uncharacterized protein); GX51_05989 (Uncharacterized protein); GX51_05889 (N-acetyltransferase domain-containing protein); GX51_05926 (Uncharacterized protein); GX51_05544 (Uncharacterized protein); GX51_05334 (Uncharacterized protein); GX51_04996 (Cu2+-exporting ATPase); GX51_05245 (C3H1-type domain-containing protein); GX51_04633 (L-type lectin-like domain-containing protein); GX51_03839 (Copper chaperone); GX51_02175 (Uncharacterized protein); GX51_03835 (RNA polymerase I-specific transcription initiation factor RRN6); GX51_01713 (Uncharacterized protein); GX51_02959 (Solute carrier family 31 (Copper transporter), member 1); GX51_02943 (DUF202 domain-containing protein); GX51_02944 (Solute carrier family 30 (Zinc transporter), member 1); GX51_02804 (FAD-binding PCMH-type domain-containing protein); GX51_02776 (Uncharacterized protein); GX51_01783 (Uncharacterized protein); GX51_01610 (Zn(2)-C6 fungal-type domain-containing protein); GX51_01016 (Uncharacterized protein); GX51_00784 (Myb-like domain-containing protein); GX51_00795 (Uncharacterized protein); GX51_00389 (Solute carrier family 31 (Copper transporter), member 1)
Transition metal ion transport, and Multicopper oxidase: GX51_08019 (HMA domain-containing protein); GX51_07752 (Copper-fist domain-containing protein); GX51_07296 (Zn(2)-C6 fungal-type domain-containing protein); GX51_07198 (CDF family cation efflux system protein); GX51_07034 (ZT_dimer domain-containing protein); GX51_06949 (Uncharacterized protein); GX51_06509 (Cu2+-exporting ATPase); GX51_06438 (Uncharacterized protein); GX51_06304 (ZT_dimer domain-containing protein); GX51_06301 (Zn(2)-C6 fungal-type domain-containing protein); GX51_06202 (Solute carrier family 39 (Zinc transporter), member 9); GX51_05982 (Uncharacterized protein); GX51_05926 (Uncharacterized protein); GX51_05544 (Uncharacterized protein); GX51_04996 (Cu2+-exporting ATPase); GX51_05245 (C3H1-type domain-containing protein); GX51_04633 (L-type lectin-like domain-containing protein); GX51_03839 (Copper chaperone); GX51_02175 (Uncharacterized protein); GX51_03835 (RNA polymerase I-specific transcription initiation factor RRN6); GX51_01713 (Uncharacterized protein); GX51_02959 (Solute carrier family 31 (Copper transporter), member 1); GX51_02943 (DUF202 domain-containing protein); GX51_02944 (Solute carrier family 30 (Zinc transporter), member 1); GX51_02804 (FAD-binding PCMH-type domain-containing protein); GX51_02776 (Uncharacterized protein); GX51_01783 (Uncharacterized protein); GX51_01610 (Zn(2)-C6 fungal-type domain-containing protein); GX51_01016 (Uncharacterized protein); GX51_00795 (Uncharacterized protein); GX51_00389 (Solute carrier family 31 (Copper transporter), member 1)
Mixed, incl. Copper ion transmembrane transport, and Multicopper oxidase: GX51_08019 (HMA domain-containing protein); GX51_07752 (Copper-fist domain-containing protein); GX51_07296 (Zn(2)-C6 fungal-type domain-containing protein); GX51_06509 (Cu2+-exporting ATPase); GX51_06438 (Uncharacterized protein); GX51_06301 (Zn(2)-C6 fungal-type domain-containing protein); GX51_05544 (Uncharacterized protein); GX51_04996 (Cu2+-exporting ATPase); GX51_05245 (C3H1-type domain-containing protein); GX51_03839 (Copper chaperone); GX51_02175 (Uncharacterized protein); GX51_03835 (RNA polymerase I-specific transcription initiation factor RRN6); GX51_02959 (Solute carrier family 31 (Copper transporter), member 1); GX51_02804 (FAD-binding PCMH-type domain-containing protein); GX51_02776 (Uncharacterized protein); GX51_01783 (Uncharacterized protein); GX51_00389 (Solute carrier family 31 (Copper transporter), member 1)
Copper ion transmembrane transport, and Ion influx/efflux at host-pathogen interface: GX51_08019 (HMA domain-containing protein); GX51_07752 (Copper-fist domain-containing protein); GX51_07296 (Zn(2)-C6 fungal-type domain-containing protein); GX51_06509 (Cu2+-exporting ATPase); GX51_06301 (Zn(2)-C6 fungal-type domain-containing protein); GX51_04996 (Cu2+-exporting ATPase); GX51_03839 (Copper chaperone); GX51_03835 (RNA polymerase I-specific transcription initiation factor RRN6); GX51_02959 (Solute carrier family 31 (Copper transporter), member 1); GX51_01783 (Uncharacterized protein); GX51_00389 (Solute carrier family 31 (Copper transporter), member 1)
Heavy-metal-associated, conserved site, and RNA polymerase I core factor complex: GX51_07296 (Zn(2)-C6 fungal-type domain-containing protein); GX51_06509 (Cu2+-exporting ATPase); GX51_04996 (Cu2+-exporting ATPase); GX51_03839 (Copper chaperone); GX51_03835 (RNA polymerase I-specific transcription initiation factor RRN6)
